Organism: Trichinella spiralis. Proteins placed by automatic annotation (unreviewed entries).

Sub-pathway: UMP from uridine
Step 1 of 1: uridine/cytidine kinase (EC 2.7.1.48). Genes: uck2b (T01_7992, A0A0V1B3N0), sec61g (T01_2137, A0A0V1BJ06)
  uridine + ATP = UMP + ADP + H(+) [RHEA:16825]
  cytidine + ATP = CMP + ADP + H(+) [RHEA:24674]
Step 1 of 1: uridine/cytidine kinase (EC 2.7.1.48). Genes: sec61g (T01_2137, A0A0V1BIT7)
  cytidine + ATP = CMP + ADP + H(+) [RHEA:24674]
  uridine + ATP = UMP + ADP + H(+) [RHEA:16825]

Pathway: UMP biosynthesis via salvage pathway (pyrimidine metabolism) in Trichinella spiralis.
